Pathway: Peroxisome - Bacteriovorax stolpii
KEGG pathway bsto04146
Organism: Bacteriovorax stolpii (Prokaryotes > Bacteria > Bdellovibrionota > Bacteriovorax)
Genes are placed on KEGG's reference pathway by orthology. The organism may not use every step.
Class: Cellular Processes > Transport and catabolism

Genes
- C0V70_00775: long-chain fatty acid--CoA ligase [K01897; EC 6.2.1.3]
- C0V70_02865: long-chain-fatty-acid--CoA ligase [K01897; EC 6.2.1.3]
- C0V70_08575: mevalonate kinase [K00869; EC 2.7.1.36]
- C0V70_03330: isocitrate dehydrogenase (NADP(+)) [K00031; EC 1.1.1.42]
- C0V70_08265: hydroxymethylglutaryl-CoA lyase [K01640; EC 4.1.3.4]
- C0V70_05185: superoxide dismutase [K04564; EC 1.15.1.1]
- C0V70_07185: superoxide dismutase [Fe] [K04564; EC 1.15.1.1]
